Organism: Chamaesiphon polymorphus CCALA 037. Proteins placed by automatic annotation (unreviewed entries).

Sub-pathway: GDP-L-fucose from GDP-alpha-D-mannose
Step 2 of 2: GDP-L-fucose synthase (EC 1.1.1.271). Genes: fcl (C7B77_23275, A0A2T1FYE6)
  GDP-beta-L-fucose + NADP(+) = GDP-4-dehydro-alpha-D-rhamnose + NADPH + H(+) [RHEA:18885]

Pathway: GDP-L-fucose biosynthesis via de novo pathway (nucleotide-sugar biosynthesis) in Chamaesiphon polymorphus CCALA 037.
